Propanoate degradation in Virgibacillus salinus

Class: Organic acid metabolism. Proteins placed by automatic annotation (unreviewed entries).

Member: methylisocitrate lyase (EC 4.1.3.30). Genes: SAMN05216231_1098 (A0A1H0Z9D3)
  (2S,3R)-3-hydroxybutane-1,2,3-tricarboxylate = pyruvate + succinate [RHEA:16809]
